Pathway: Pyruvate metabolism - Callorhinchus milii (elephant shark)
KEGG pathway cmk00620
Organism: Callorhinchus milii (elephant shark) (Eukaryotes > Animals > other Vertebrates > Cartilaginous fishes)
Derived from the reference map by orthology, which does not show that the pathway is active here.
Class: Metabolism > Carbohydrate metabolism

[Pyruvate oxidation, pyruvate => acetyl-CoA (module M00307, complete in this genome)]
1. Pyruvate + Thiamin diphosphate => 2-(alpha-Hydroxyethyl)thiamine diphosphate. Pyruvate + Thiamin diphosphate <=> 2-(alpha-Hydroxyethyl)thiamine diphosphate + CO2 (R00014, EC 1.2.4.1). Catalysed by pyruvate dehydrogenase E1 component subunit alpha: pdha1 (103177504); pyruvate dehydrogenase E1 component subunit beta: pdhb (103190042).
2. 2-(alpha-Hydroxyethyl)thiamine diphosphate + Enzyme N6-(lipoyl)lysine <=> [Dihydrolipoyllysine-residue acetyltransferase] S-acetyldihydrolipoyllysine + Thiamin diphosphate (R03270, EC 1.2.4.1). Catalysed by pyruvate dehydrogenase E1 component subunit alpha: pdha1; pyruvate dehydrogenase E1 component subunit beta: pdhb.
3. [Dihydrolipoyllysine-residue acetyltransferase] S-acetyldihydrolipoyllysine <=> Acetyl-CoA + Enzyme N6-(dihydrolipoyl)lysine. Acetyl-CoA + Enzyme N6-(dihydrolipoyl)lysine <=> CoA + [Dihydrolipoyllysine-residue acetyltransferase] S-acetyldihydrolipoyllysine (R02569, EC 2.3.1.12). Catalysed by pyruvate dehydrogenase E2 component (dihydrolipoyllysine-residue acetyltransferase): dlat (103191583).
- Alternative to steps 1-3: Pyruvate => Acetyl-CoA. Pyruvate + CoA + NAD+ <=> Acetyl-CoA + CO2 + NADH + H+ (R00209, EC 1.2.1.104). Catalysed by pyruvate dehydrogenase E1 component subunit alpha: pdha1; pyruvate dehydrogenase E1 component subunit beta: pdhb; dihydrolipoyl dehydrogenase: dldh (103189342); pyruvate dehydrogenase E2 component (dihydrolipoyllysine-residue acetyltransferase): dlat.
4. Enzyme N6-(dihydrolipoyl)lysine <=> Enzyme N6-(lipoyl)lysine. Enzyme N6-(dihydrolipoyl)lysine + NAD+ <=> Enzyme N6-(lipoyl)lysine + NADH + H+ (R07618, EC 1.8.1.4). Catalysed by dihydrolipoyl dehydrogenase: dldh.

[Further reactions]
- (S)-Malate <=> Pyruvate + CO2. (S)-Malate + NADP+ <=> Pyruvate + CO2 + NADPH + H+ (R00216, EC 1.1.1.40). Catalysed by malate dehydrogenase (oxaloacetate-decarboxylating)(NADP+): 103184403, me1 (103178308).
- Oxaloacetate <=> (S)-Malate. (S)-Malate + NAD+ <=> Oxaloacetate + NADH + H+ (R00342, EC 1.1.1.37). Catalysed by malate dehydrogenase: mdh1ab (103177941), 103172058; malate dehydrogenase: mdh2 (103186901).
- Phosphoenolpyruvate => Pyruvate. ATP + Pyruvate <=> ADP + Phosphoenolpyruvate (R00200, EC 2.7.1.40). Catalysed by pyruvate kinase: pkma (103189068).
- Acetyl phosphate => Acetate. Acetyl phosphate + H2O <=> Acetate + Orthophosphate (R00317, EC 3.6.1.7). Catalysed by acylphosphatase: 103177978, acyp1 (103174395).
- Acetate <=> Acetyl adenylate. ATP + Acetate <=> Diphosphate + Acetyl adenylate (R00316, EC 6.2.1.1). Catalysed by acetyl-CoA synthetase: 103172082, 103179202, acss2l (103181051), 103186798.
- Acetyl adenylate <=> Acetyl-CoA. Acetyl adenylate + CoA <=> AMP + Acetyl-CoA (R00236, EC 6.2.1.1). Catalysed by acetyl-CoA synthetase: 103172082, 103179202, acss2l, 103186798.
- Acetyl-CoA => Acetoacetyl-CoA. 2 Acetyl-CoA <=> CoA + Acetoacetyl-CoA (R00238, EC 2.3.1.9). Catalysed by acetyl-CoA C-acetyltransferase: 103178593, acat1 (103186520), 103191217, 121848070.
- (S)-Malate <=> Pyruvate. (S)-Malate + NAD+ <=> Pyruvate + CO2 + NADH + H+ (R00214, EC 1.1.1.38). Catalysed by malate dehydrogenase (oxaloacetate-decarboxylating): me2 (103187336).
- Pyruvate => Oxaloacetate. ATP + Pyruvate + HCO3- <=> ADP + Orthophosphate + Oxaloacetate (R00344, EC 6.4.1.1). Catalysed by pyruvate carboxylase: 103190321.
- Acetyl-CoA => Malonyl-CoA. ATP + Acetyl-CoA + HCO3- <=> ADP + Orthophosphate + Malonyl-CoA (R00742, EC 6.4.1.2). Catalysed by acetyl-CoA carboxylase / biotin carboxylase 2: acacb (103184024); acetyl-CoA carboxylase / biotin carboxylase 1: acaca (103183372).
- (R)-Lactate => Pyruvate. (R)-Lactate + 2 Ferricytochrome c <=> Pyruvate + 2 Ferrocytochrome c + 2 H+ (R00197, EC 1.1.2.4). Catalysed by D-lactate dehydrogenase (cytochrome): ldhd (103187894).
- Phosphoenolpyruvate => Pyruvate. Nucleoside triphosphate + Pyruvate <=> NDP + Phosphoenolpyruvate (R02320, EC 2.7.1.40). Catalysed by pyruvate kinase: pkma.
- Oxaloacetate <=> Phosphoenolpyruvate. GTP + Oxaloacetate <=> GDP + Phosphoenolpyruvate + CO2 (R00431, EC 4.1.1.32). Catalysed by phosphoenolpyruvate carboxykinase (GTP): 103171639, 103171656.
- Oxaloacetate <=> Phosphoenolpyruvate. ITP + Oxaloacetate <=> IDP + Phosphoenolpyruvate + CO2 (R00726, EC 4.1.1.32). Catalysed by phosphoenolpyruvate carboxykinase (GTP): 103171639, 103171656.
- (S)-Malate <=> Fumarate. (S)-Malate <=> Fumarate + H2O (R01082, EC 4.2.1.2). Catalysed by fumarate hydratase, class II: fh (103178924).
- (S)-Lactate <=> Pyruvate. (S)-Lactate + NAD+ <=> Pyruvate + NADH + H+ (R00703, EC 1.1.1.27). Catalysed by L-lactate dehydrogenase: 103175008, ldhb (103181069), 103174835.
- Ethanol <=> Acetaldehyde. Ethanol + NADP+ <=> Acetaldehyde + NADPH + H+ (R00746, EC 1.1.1.2). Catalysed by alcohol dehydrogenase (NADP+): akr1a1a (103176872), akr1a1b (103182771).
- Acetaldehyde <=> Acetate. Acetaldehyde + NAD+ + H2O <=> Acetate + NADH + H+ (R00710, EC 1.2.1.3). Catalysed by aldehyde dehydrogenase (NAD+): aldh16a1 (103189441), 103186924, 103184053; aldehyde dehydrogenase family 9 member A1: aldh9a1a.1 (103180031); aldehyde dehydrogenase family 7 member A1: aldh7a1 (103182361).
- Ethanol <=> Acetaldehyde. Ethanol + NAD+ <=> Acetaldehyde + NADH + H+ (R00754, EC 1.1.1.1). Catalysed by S-(hydroxymethyl)glutathione dehydrogenase / alcohol dehydrogenase: adh5 (103188743), 121851506.
- (R)-S-Lactoylglutathione => (R)-Lactate. (R)-S-Lactoylglutathione + H2O <=> Glutathione + (R)-Lactate (R01736, EC 3.1.2.6). Catalysed by hydroxyacylglutathione hydrolase: hagh (103186851).
- (R)-Lactaldehyde <=> Methylglyoxal. (R)-Lactaldehyde + NAD+ <=> Methylglyoxal + NADH + H+ (R02527, EC 1.1.1.79). Catalysed by glyoxylate/hydroxypyruvate reductase: 103182154.
- (R)-S-Lactoylglutathione <=> Methylglyoxal. (R)-S-Lactoylglutathione <=> Glutathione + Methylglyoxal (R02530, EC 4.4.1.5). Catalysed by lactoylglutathione lyase: glo1 (103181631).

[Compounds on the reference map, across all species]
Pyruvate; Acetyl-CoA; Acetate; Oxaloacetate; Succinate; Formate; Thiamin diphosphate; Phosphoenolpyruvate; Malonyl-CoA; Acetaldehyde; Fumarate; (S)-Malate; (S)-Lactate; Acetyl phosphate; (R)-Lactate; Acetoacetyl-CoA; (S)-Lactaldehyde; Ethanol; Methylglyoxal; (R)-Lactaldehyde; (R)-2-Hydroxybutane-1,2,4-tricarboxylate; (R)-2-Ethylmalate; alpha-Isopropylmalate; Acetylenedicarboxylate; (R)-S-Lactoylglutathione; 2-Hydroxyethylenedicarboxylate; 2-(alpha-Hydroxyethyl)thiamine diphosphate; Acetyl adenylate; 2-Propylmalate; Enzyme N6-(lipoyl)lysine; Enzyme N6-(dihydrolipoyl)lysine; [Dihydrolipoyllysine-residue acetyltransferase] S-acetyldihydrolipoyllysine

[Modules complete in this genome]
- Pyruvate oxidation, pyruvate => acetyl-CoA (M00307)

[Related pathways]
- Glycolysis / Gluconeogenesis; Citrate cycle (TCA cycle); Fatty acid biosynthesis; Alanine, aspartate and glutamate metabolism; Glycine, serine and threonine metabolism; Valine, leucine and isoleucine biosynthesis; Glyoxylate and dicarboxylate metabolism; Propanoate metabolism; Butanoate metabolism; Nicotinate and nicotinamide metabolism
